Gut microbiome atlas model msp_0346: Pantothenate and CoA biosynthesis
Organism: Lachnoclostridium sp. SNUG30386 / [Clostridium] sp. CAG:43 (metagenomic species pangenome msp_0346)
11 reactions.
The model file names no subsystems; reactions are grouped by the subsystem or pathway that their identifiers have in BiGG, VMH, KEGG or MetaCyc, so a group may be only a fragment of its pathway.

- 2 Pyruvate + H+ -> CO2 + ALCTT in the cytosol. 2-Acetolactate pyruvate-lyase (carboxylating) (EC 2.2.1.6, 4.1.3.18), no gene assigned.
- NADPH + H+ + ALCTT -> NADP + 2,3-Dihydroxy-isovalerate in the cytosol. 2,3-Dihydroxy-3-methylbutanoate:NADP+ oxidoreductase (isomerizing) (EC 1.1.1.86), no gene assigned.
- 2,3-Dihydroxy-isovalerate -> H2O + 3-Methyl-2-oxobutanoate in the cytosol. 2,3-Dihydroxy-3-methylbutanoate hydro-lyase (EC 4.2.1.9), no gene assigned.
- NADPH + H+ + 2-Dehydropantoate -> NADP + Pantoate in the cytosol. (R)-Pantoate:NADP+ 2-oxidoreductase (EC 1.1.1.169), no gene assigned.
- ATP + Pantetheine -> ADP + Phosphopantetheine in the cytosol. ATP:pantothenate 4'-phosphotransferase (EC 2.7.1.33, 2.7.1.34), no gene assigned.
- ATP + Phosphopantetheine <-> PPi + Dephospho-CoA in the cytosol. ATP:pantetheine-4'-phosphate adenylyltransferase (EC 2.7.7.3), no gene assigned.
- ATP + Dephospho-CoA -> ADP + CoA in the cytosol. ATP:dephospho-CoA 3'-phosphotransferase (EC 2.7.1.24), no gene assigned.
- ATP + N-Pantothenoylcysteine <-> ADP + (R)-4'-Phosphopantothenoyl-L-cysteine in the cytosol. ATP:pantothenate 4'-phosphotransferase (EC 2.7.1.33), no gene assigned.
- H+ + (R)-4'-Phosphopantothenoyl-L-cysteine -> CO2 + Phosphopantetheine in the cytosol. N-[(R)-4'-Phosphopantothenoyl]-L-cysteine carboxy-lyase (EC 4.1.1.36), no gene assigned.
- CoA + apo-ACP -> Adenosine 3-5-bisphosphate + ACP in the cytosol. CoA:apo-[acyl-carrier-protein] pantetheinephosphotransferase (EC 2.7.8.7), no gene assigned.
- ATP + PAN -> ADP + 4-phosphopantothenate in the cytosol. ATP:pantothenate 4'-phosphotransferase (EC 2.7.1.33), no gene assigned.